Pathway: Methane metabolism - Hymenobacter latericius
KEGG pathway hyq00680
Organism: Hymenobacter latericius (Prokaryotes > Bacteria > Bacteroidota > Hymenobacter)
Derived from the reference map by orthology, which does not show that the pathway is active here.
Only part of this genome's gene assignments is listed here.
Class: Metabolism > Energy metabolism

[Formaldehyde assimilation, xylulose monophosphate pathway (module M00344, partly present)]
Step 1: Formaldehyde => Glycerone. Reaction R01440.
Step 2: Glycerone => Glycerone phosphate. Reaction R01011.
Step 3: Glycerone phosphate <=> D-Fructose 1,6-bisphosphate. D-Fructose 1,6-bisphosphate <=> Glycerone phosphate + D-Glyceraldehyde 3-phosphate (R01068, EC 4.1.2.13). Catalysed by fructose-bisphosphate aldolase, class II: fbaA (OIS50_10475); fructose-bisphosphate aldolase, class I: OIS50_18830.
Step 4: D-Fructose 1,6-bisphosphate => D-Fructose 6-phosphate. D-Fructose 1,6-bisphosphate + H2O <=> D-Fructose 6-phosphate + Orthophosphate (R00762, EC 3.1.3.11). Catalysed by fructose-1,6-bisphosphatase I: OIS50_05320, fbp (OIS50_06555).

[Further reactions]
  Oxaloacetate => (S)-Malate. (S)-Malate + NAD+ <=> Oxaloacetate + NADH + H+ (R00342, EC 1.1.1.37). Catalysed by malate dehydrogenase: mdh (OIS50_10040).
  Acetyl phosphate <=> Acetyl-CoA. Acetyl-CoA + Orthophosphate <=> CoA + Acetyl phosphate (R00230, EC 2.3.1.8). Catalysed by phosphate acetyltransferase: pta (OIS50_13965).
  Acetate <=> Acetyl-CoA. ATP + Acetate + CoA <=> AMP + Diphosphate + Acetyl-CoA (R00235, EC 6.2.1.1). Catalysed by acetyl-CoA synthetase: acs (OIS50_06220).
  (2R)-3-Sulfolactate => 3-Sulfopyruvate. (2R)-3-Sulfolactate + NAD+ <=> 3-Sulfopyruvate + NADH + H+ (R07136, EC 1.1.1.37). Catalysed by malate dehydrogenase: mdh.
  D-Fructose 6-phosphate => D-Fructose 1,6-bisphosphate. ATP + D-Fructose 6-phosphate <=> ADP + D-Fructose 1,6-bisphosphate (R00756, EC 2.7.1.11). Catalysed by 6-phosphofructokinase 1: pfkA (OIS50_03060).
  2-Phospho-D-glycerate <=> 3-Phospho-D-glycerate (R01518, EC 5.4.2.12). Catalysed by 2,3-bisphosphoglycerate-independent phosphoglycerate mutase: gpmI (OIS50_14630).
  Pyruvate => Phosphoenolpyruvate. ATP + Pyruvate + H2O <=> AMP + Phosphoenolpyruvate + Orthophosphate (R00199, EC 2.7.9.2). Catalysed by pyruvate, water dikinase: OIS50_01480.
